One subsystem of 2932264.3 (emmamglass/ProbioticsAndWomensHealth), a genome-scale metabolic model of Bowdeniella massiliensis: 5 reactions and 6 genes.
The model file names no subsystems; reactions are grouped by the subsystem or pathway that their identifiers have in BiGG, VMH, KEGG or MetaCyc, so a group may be only a fragment of its pathway.
The model names genes by KEGG entries, such as cgy:CGLY_11205. These are probably homologs, not this organism's own genes.

1. Acetyl-Coa C-Acyltransferase, Putative / 3-Ketoacyl-Coa Thiolase, Putative, EC 2.3.1.9
   2 Acetyl-CoA <=> Acetoacetyl-CoA + CoA  (cytosol)
   Genes: cgy:CGLY_11205

2. Butanoyl-CoA:oxygen 2-oxidoreductase, EC 1.3.3.6, 1.3.8.1, 1.3.99.-
   FAD + Butyryl-CoA <=> FADH2 + Crotonyl-CoA  (cytosol)
   Genes: ctc:CTC_01387

3. Probable Enoyl-Coa Hydratase/Isomerase, EC 4.2.1.-, 4.2.1.17, 4.2.1.55
   Crotonyl-CoA + H2O <=> (S)-3-Hydroxybutyryl-CoA  (cytosol)
   Genes: dex:HWD60_13890

4. primary_alcohol:NAD+ oxidoreductase, EC 1.1.1.1, 1.1.1.71
   1-Alcohol + NAD <=> NADH + H+ + RCHO  (cytosol)
   Genes: bde:BDP_1109

5. Aldehyde:NAD+ oxidoreductase, EC 1.2.1.3, 1.2.1.5
   RCHO + H2O + NAD <=> Fatty acid + NADH + 2 H+  (cytosol)
   Genes: pfla:Pflav_012210 or sld:T261_0279

Subsystem: Fatty Acid Degradation